A KEGG organism pathway
Organism: Tistrella mobilis (Prokaryotes > Bacteria > Alphaproteobacteria > Tistrella)
Projected from a reference pathway through KEGG orthologs, so not all of it need apply to this organism.

[Reactions]
- Urea => CO2. Urea + H2O <=> CO2 + 2 Ammonia (R00131, EC 3.5.1.5). Catalysed by urease subunit alpha: ureC (TMO_1730); urease subunit beta: ureB (TMO_1729); urease subunit gamma: ureA (TMO_1728).
- Urea-1-carboxylate => CO2. Urea-1-carboxylate + H2O <=> 2 CO2 + 2 Ammonia (R00005, EC 3.5.1.54). Catalysed by allophanate hydrolase: TMO_1197.
- Urea => HCO3-. Urea + 2 H2O <=> HCO3- + 2 Ammonia (R13420, EC 3.5.1.5). Catalysed by urease subunit alpha: ureC; urease subunit beta: ureB; urease subunit gamma: ureA.
- Biuret => Urea-1-carboxylate. Biuret + H2O <=> Urea-1-carboxylate + Ammonia (R05563, EC 3.5.1.84). Catalysed by biuret amidohydrolase: rutB (TMO_1190), TMO_1192.
- Triuret + H2O <=> 1-Carboxybiuret + Ammonia (R13636, EC 3.5.2.-). Catalysed by triuret hydrolase: rutB.

The pathway described above: Atrazine degradation - Tistrella mobilis
KEGG pathway tmo00791
Class: Metabolism > Xenobiotics biodegradation and metabolism
